Tetrahydrofolate biosynthesis in Bacillus timonensis

Class: Cofactor biosynthesis. Proteins placed by automatic annotation (unreviewed entries).

Sub-pathway: 2-amino-4-hydroxy-6-hydroxymethyl-7,8-dihydropteridine diphosphate from 7,8-dihydroneopterin triphosphate
Step 3 of 4: dihydroneopterin aldolase (EC 4.1.2.25). Genes: folB (E1I69_14995, A0A4S3PPT4)
  7,8-dihydroneopterin = 6-hydroxymethyl-7,8-dihydropterin + glycolaldehyde [RHEA:10540]
Step 4 of 4: 2-amino-4-hydroxy-6-hydroxymethyldihydropteridine diphosphokinase (EC 2.7.6.3). Genes: folK (E1I69_15000, A0A4S3PPI4)
  6-hydroxymethyl-7,8-dihydropterin + ATP = (7,8-dihydropterin-6-yl)methyl diphosphate + AMP + H(+) [RHEA:11412]

Sub-pathway: 7,8-dihydrofolate from 2-amino-4-hydroxy-6-hydroxymethyl-7,8-dihydropteridine diphosphate and 4-aminobenzoate
Step 1 of 2: dihydropteroate synthase (EC 2.5.1.15). Genes: folP (E1I69_14990, A0A4S3PPF1)
  (7,8-dihydropterin-6-yl)methyl diphosphate + 4-aminobenzoate = 7,8-dihydropteroate + diphosphate [RHEA:19949]

Sub-pathway: 5,6,7,8-tetrahydrofolate from 7,8-dihydrofolate
Step 1 of 1: dihydrofolate reductase (EC 1.5.1.3). Genes: E1I69_19055 (A0A4S3PLZ0)
  (6S)-5,6,7,8-tetrahydrofolate + NADP(+) = 7,8-dihydrofolate + NADPH + H(+) [RHEA:15009]
